EMBL GEMs Oceanospirillum maris DSM 6286: Transport
Organism: Oceanospirillum maris DSM 6286
47 reactions and 64 genes.
The model file names no subsystems; reactions are grouped by the subsystem or pathway that their identifiers have in BiGG, VMH, KEGG or MetaCyc, so a group may be only a fragment of its pathway.

reaction | equation | compartment | EC | gene rule | PMID
4HTHRtex: 4-hydroxy-L-threonine transport | 4-Hydroxy-L-threonine [extracellular space] <=> 4-Hydroxy-L-threonine [periplasm] | several | - | WP_028304944.1 | -
6PGCt6: 6 Phospho D gluconate transport inout via proton symport | H+ [extracellular space] + 6-Phospho-D-gluconate [extracellular space] <=> 6-Phospho-D-gluconate [cytosol] + H+ [cytosol] | several | - | - | -
ARBt2r: L-arabinose transport via proton symport | L-Arabinose [extracellular space] + H+ [extracellular space] <=> L-Arabinose [cytosol] + H+ [cytosol] | several | - | WP_051206238.1 | -
CITt12: Citrate transport in via Ni complex | Citrate [extracellular space] + H+ [extracellular space] + Nickel [extracellular space] => Citrate [cytosol] + H+ [cytosol] + Nickel [cytosol] | several | - | - | -
COBALTt5: Cobalt (Co+2) transport via diffusion (extracellular to cytoplasm) | Co2+ [cytosol] <=> Co2+ [extracellular space] | several | - | WP_028304306.1 | -
DALAt2r: D-alanine transport via proton symport | D-Alanine [extracellular space] + H+ [extracellular space] <=> D-Alanine [cytosol] + H+ [cytosol] | several | - | WP_028304626.1 | -
FE2abc: Iron (II) transport via ABC system | ATP [cytosol] + H2O [cytosol] + Fe2+ [extracellular space] => ADP [cytosol] + Fe2+ [cytosol] + H+ [cytosol] + Phosphate [cytosol] | several | - | WP_028305309.1 and WP_051206224.1 | -
FE3abc: Iron (III) transport via ABC system | ATP [cytosol] + H2O [cytosol] + Fe3+ [extracellular space] => ADP [cytosol] + Fe3+ [cytosol] + H+ [cytosol] + Phosphate [cytosol] | several | 3.6.3.30 | (WP_028305309.1 and WP_051206224.1) or (WP_028303395.1 and WP_028303396.1 and WP_051206025.1) or (WP_028303395.1 and WP_028303868.1 and WP_051206025.1) | -
FRUabc: Fructose transport via ATP transporter | ATP [cytosol] + H2O [cytosol] + D-Fructose [extracellular space] => ADP [cytosol] + D-Fructose [cytosol] + H+ [cytosol] + Phosphate [cytosol] | several | - | - | -
FRUpts: D-fructose transport via PEP:Pyr PTS | Phosphoenolpyruvate [cytosol] + D-Fructose [extracellular space] => D-Fructose 1-phosphate [cytosol] + Pyruvate [cytosol] | several | - | WP_028303243.1 and WP_028305279.1 and WP_051205975.1 | -
FRUt3: D-fructose transport in via proton symport (periplasm) | D-Fructose [periplasm] + H+ [periplasm] => D-Fructose [cytosol] + H+ [cytosol] | several | - | - | -
GALURt2r: D-galacturonate transport via proton symport, reversible | D-Galacturonate [extracellular space] + H+ [extracellular space] <=> D-Galacturonate [cytosol] + H+ [cytosol] | several | - | WP_028304631.1 | -
GLCURt2r: D-glucuronate transport via proton symport, reversible | D-Glucuronate [extracellular space] + H+ [extracellular space] <=> D-Glucuronate [cytosol] + H+ [cytosol] | several | - | WP_028304631.1 | -
GLYabcpp: Glycine transport via ABC system | ATP [cytosol] + H2O [cytosol] + Glycine [periplasm] => ADP [cytosol] + Glycine [cytosol] + H+ [cytosol] + Phosphate [cytosol] | several | - | WP_028305208.1 and WP_028305209.1 and WP_028305210.1 and WP_036591907.1 | -
GLYBt2r: Glycine betaine transport via proton symport, reversible | Glycine betaine [extracellular space] + H+ [extracellular space] <=> Glycine betaine [cytosol] + H+ [cytosol] | several | - | WP_028303357.1 or WP_084632074.1 | -
HDCAt2pp: Hexadecanoate transport via proton symport | H+ [periplasm] + Hexadecanoate (n-C16:0) [periplasm] => H+ [cytosol] + Hexadecanoate (n-C16:0) [cytosol] | several | - | WP_036589989.1 | -
HPACt2r: Ydroxyphenylacetate transport in via proton symporter | H+ [extracellular space] + 4-Hydroxyphenylacetate [extracellular space] <=> H+ [cytosol] + 4-Hydroxyphenylacetate [cytosol] | several | - | - | -
ILEt2r: L isoleucine reversible transport via proton symport | H+ [extracellular space] + L-Isoleucine [extracellular space] <=> H+ [cytosol] + L-Isoleucine [cytosol] | several | - | WP_084632109.1 or (WP_028304346.1 and WP_028304347.1) | -
Kt1: Potassium transport via uniport (facilitated diffusion) | Potassium [extracellular space] => Potassium [cytosol] | several | - | WP_051206373.1 | -
LEUabc: L-leucine transport via ABC system | ATP [cytosol] + H2O [cytosol] + L-Leucine [extracellular space] => ADP [cytosol] + H+ [cytosol] + L-Leucine [cytosol] + Phosphate [cytosol] | several | - | WP_028303455.1 and WP_028303456.1 and WP_028303457.1 and WP_028303458.1 and WP_028303459.1 | -
LEUt2r: L leucine reversible transport via proton symport | H+ [extracellular space] + L-Leucine [extracellular space] <=> H+ [cytosol] + L-Leucine [cytosol] | several | - | WP_084632109.1 or (WP_028304346.1 and WP_028304347.1) | -
LEUt4rpp: L-leucine transport in via sodium symport | L-Leucine [periplasm] + Sodium [periplasm] <=> L-Leucine [cytosol] + Sodium [cytosol] | several | - | WP_084632109.1 | -
LYSt3r: L lysine transport out via proton antiport reversible | L-Lysine [cytosol] + H+ [extracellular space] => H+ [cytosol] + L-Lysine [extracellular space] | several | - | WP_036589974.1 | -
MAN1Pt6: MAN1P transport inout via proton symport | H+ [extracellular space] + D-Mannose 1-phosphate [extracellular space] <=> H+ [cytosol] + D-Mannose 1-phosphate [cytosol] | several | - | - | -
METabc: L-methionine transport via ABC system | ATP [cytosol] + H2O [cytosol] + L-Methionine [extracellular space] => ADP [cytosol] + H+ [cytosol] + L-Methionine [cytosol] + Phosphate [cytosol] | several | - | WP_028303863.1 and WP_028303864.1 and WP_028303865.1 | -
MGt5: Magnesium transport in/out via permease (no H+) | Magnesium [extracellular space] => Magnesium [cytosol] | several | - | WP_028303241.1 or WP_028304306.1 | -
MNabc: Manganese transport via ABC system | ATP [cytosol] + H2O [cytosol] + Mn2+ [extracellular space] => ADP [cytosol] + H+ [cytosol] + Mn2+ [cytosol] + Phosphate [cytosol] | several | 3.6.3.35 | WP_028305105.1 and WP_084632312.1 and WP_084632343.1 | -
NADHNQR: NADH: quinone oxidoreductas, NQR-type | 4 H+ [cytosol] + Sodium [cytosol] + NADH [cytosol] + Ubiquinone-8 [cytosol] => NAD+ [cytosol] + Ubiquinol-8 [cytosol] + 3 H+ [periplasm] + Sodium [periplasm] | several | - | WP_028304118.1 and WP_028304119.1 and WP_028304120.1 and WP_028304121.1 and WP_028304122.1 and WP_028304123.1 | -
NH4tpp_1: Ammonia ireversible transport (periplasm) | H+ [periplasm] + Ammonium [periplasm] => H+ [cytosol] + Ammonium [cytosol] | several | - | WP_028303020.1 | -
NO2t2r: Nitrite transport in via proton symport, reversible | H+ [extracellular space] + Nitrite [extracellular space] <=> H+ [cytosol] + Nitrite [cytosol] | several | - | - | -
NO3t2: Nitrate transport in via proton symport | H+ [extracellular space] + Nitrate [extracellular space] => H+ [cytosol] + Nitrate [cytosol] | several | - | WP_028304631.1 | -
OAO5t3pp: O-antigen unit (O5) translocase | H+ [periplasm] + Undecaprenyl diphosphate galactose-rhamnose-mannose-abequose-acetyl [cytosol] => H+ [cytosol] + Undecaprenyl diphosphate galactose-rhamnose-mannose-abequose-acetyl [periplasm] | several | - | - | -
OAO5t3ex: O-antigen unit (O5) translocase | Undecaprenyl diphosphate galactose-rhamnose-mannose-abequose-acetyl [periplasm] => Undecaprenyl diphosphate galactose-rhamnose-mannose-abequose-acetyl [extracellular space] | several | - | - | -
OCDCAt2pp: Octadecanoate transport via proton symport | H+ [periplasm] + Octadecanoate (n-C18:0) [periplasm] => H+ [cytosol] + Octadecanoate (n-C18:0) [cytosol] | several | - | WP_028305163.1 | -
OCDCEAt2pp: Octadecenoate transport via proton symport | H+ [periplasm] + Octadecenoate (n-C18:1) [periplasm] => H+ [cytosol] + Octadecenoate (n-C18:1) [cytosol] | several | - | WP_028305163.1 | -
PIt7: Phosphate transport in/out via three Na+ symporter | 3 Sodium [extracellular space] + Phosphate [extracellular space] => 3 Sodium [cytosol] + Phosphate [cytosol] | several | - | WP_028303351.1 | -
PROabc: L-proline transport via ABC system | ATP [cytosol] + H2O [cytosol] + L-Proline [extracellular space] => ADP [cytosol] + H+ [cytosol] + Phosphate [cytosol] + L-Proline [cytosol] | several | - | WP_028303228.1 and WP_028303229.1 and WP_051205973.1 | -
PTRCabc: Putrescine transport via ABC system | ATP [cytosol] + H2O [cytosol] + Putrescine [extracellular space] => ADP [cytosol] + H+ [cytosol] + Phosphate [cytosol] + Putrescine [cytosol] | several | 3.6.3.31 | WP_028302689.1 and WP_028302693.1 and WP_028302694.1 and WP_036589943.1 | -
AGMPTRCtpp: Agmatine/putrescine antiporter (periplasm) | Putrescine [cytosol] + Agmatine [periplasm] <=> Agmatine [cytosol] + Putrescine [periplasm] | several | - | - | -
RNF: Ferredoxin:NAD oxidoreductase ( 2 protons traslocation) | 3 H+ [cytosol] + NAD+ [cytosol] + Ferredoxin (reduced form 4:2) [cytosol] => NADH [cytosol] + 2 H+ [extracellular space] + Ferredoxin (oxidized form 4:2) [cytosol] | several | - | WP_028302816.1 and WP_028302817.1 and WP_028302818.1 and WP_028302819.1 and WP_036589981.1 and WP_084631998.1 | -
SO4t2: Sulfate transport in via proton symport | H+ [extracellular space] + Sulfate [extracellular space] => H+ [cytosol] + Sulfate [cytosol] | several | - | WP_028305204.1 or WP_084632002.1 | -
St: Sulfur diffusion | Sulfur [extracellular space] <=> Sulfur [cytosol] | several | - | none (spontaneous) | -
THMt6: Thymine transport inout via proton symport | H+ [extracellular space] + Thymine [extracellular space] <=> H+ [cytosol] + Thymine [cytosol] | several | - | - | -
TYRt2r: L tyrosine reversible transport via proton symport | H+ [extracellular space] + L-Tyrosine [extracellular space] <=> H+ [cytosol] + L-Tyrosine [cytosol] | several | - | WP_028304388.1 | -
URAt2: Uracil transport in via proton symport | H+ [extracellular space] + Uracil [extracellular space] => H+ [cytosol] + Uracil [cytosol] | several | - | WP_028302714.1 | -
VALt2r: L valine reversible transport via proton symport | H+ [extracellular space] + L-Valine [extracellular space] <=> H+ [cytosol] + L-Valine [cytosol] | several | - | WP_084632109.1 or (WP_028304346.1 and WP_028304347.1) | -
ZNabc: Zinc transport via ABC system | ATP [cytosol] + H2O [cytosol] + Zinc [extracellular space] => ADP [cytosol] + H+ [cytosol] + Phosphate [cytosol] + Zinc [cytosol] | several | 3.6.3.5 | WP_028305105.1 and WP_084632312.1 and WP_084632343.1 | -

Genes: WP_028304944.1, WP_051206238.1, WP_028304306.1, WP_028304626.1, WP_028305309.1, WP_051206224.1, WP_028303395.1, WP_028303396.1, WP_051206025.1, WP_028303868.1, WP_028303243.1, WP_028305279.1, WP_051205975.1, WP_028304631.1, WP_028305208.1, WP_028305209.1, WP_028305210.1, WP_036591907.1, WP_028303357.1, WP_084632074.1, WP_036589989.1, WP_084632109.1, WP_028304346.1, WP_028304347.1, WP_051206373.1, WP_028303455.1, WP_028303456.1, WP_028303457.1, WP_028303458.1, WP_028303459.1, WP_036589974.1, WP_028303863.1, WP_028303864.1, WP_028303865.1, WP_028303241.1, WP_028305105.1, WP_084632312.1, WP_084632343.1, WP_028304118.1, WP_028304119.1, WP_028304120.1, WP_028304121.1, WP_028304122.1, WP_028304123.1, WP_028303020.1, WP_028305163.1, WP_028303351.1, WP_028303228.1, WP_028303229.1, WP_051205973.1, WP_028302689.1, WP_028302693.1, WP_028302694.1, WP_036589943.1, WP_028302816.1, WP_028302817.1, WP_028302818.1, WP_028302819.1, WP_036589981.1, WP_084631998.1, WP_028305204.1, WP_084632002.1, WP_028304388.1, WP_028302714.1